Pathway: Tyrosine metabolism - Lautropia mirabilis
KEGG pathway lmir00350
Organism: Lautropia mirabilis (Prokaryotes > Bacteria > Betaproteobacteria > Lautropia)
Projected from a reference pathway through KEGG orthologs, so not all of it need apply to this organism.
Only part of this genome's gene assignments is listed here.
Class: Metabolism > Amino acid metabolism

[Reactions]
L-Tyrosine <=> 3-(4-Hydroxyphenyl)pyruvate. L-Tyrosine + 2-Oxoglutarate <=> 3-(4-Hydroxyphenyl)pyruvate + L-Glutamate (R00734, EC 2.6.1.57, 2.6.1.9). Catalysed by histidinol-phosphate aminotransferase: hisC2_1 (NCTC12852_01220), hisC2_2 (NCTC12852_01766); aromatic-amino-acid transaminase: tyrB (NCTC12852_01771).
4-Fumarylacetoacetate => Acetoacetate + Fumarate. Acetoacetate + Fumarate <=> 4-Fumarylacetoacetate + H2O (R01364, EC 3.7.1.2). Catalysed by fumarylacetoacetate (FAA) hydrolase: NCTC12852_00645.
3-Fumarylpyruvate => Pyruvate + Fumarate. 3-Fumarylpyruvate + H2O <=> Fumarate + Pyruvate (R01085, EC 3.7.1.20). Catalysed by fumarylpyruvate hydrolase: ycgM (NCTC12852_00478).
4-Hydroxyphenylacetate => 3,4-Dihydroxyphenylacetate. 4-Hydroxyphenylacetate + Oxygen + NADH + H+ <=> 3,4-Dihydroxyphenylacetate + NAD+ + H2O (R02698, EC 1.14.14.9). Catalysed by 4-hydroxyphenylacetate 3-hydroxylase, reductase component: C1-hpah (NCTC12852_00710).
Succinate semialdehyde => Succinate. Succinate semialdehyde + NAD+ + H2O <=> Succinate + NADH + H+ (R00713, EC 1.2.1.16). Catalysed by succinate-semialdehyde dehydrogenase / glutarate-semialdehyde dehydrogenase: gabD (NCTC12852_00232), gabD1 (NCTC12852_01895).
Succinate semialdehyde => Succinate. Succinate semialdehyde + NADP+ + H2O <=> Succinate + NADPH + H+ (R00714, EC 1.2.1.16, 1.2.1.79). Catalysed by succinate-semialdehyde dehydrogenase / glutarate-semialdehyde dehydrogenase: gabD, gabD1.
3,4-Dihydroxyphenylethyleneglycol <=> 3,4-Dihydroxymandelaldehyde. 3,4-Dihydroxyphenylethyleneglycol + NAD+ <=> 3,4-Dihydroxymandelaldehyde + NADH + H+ (R04880, EC 1.1.1.1). Catalysed by S-(hydroxymethyl)glutathione dehydrogenase / alcohol dehydrogenase: frmA (NCTC12852_01024).
